L-phenylalanine biosynthesis in Streptomyces aurantiacus

Class: Amino-acid biosynthesis. Proteins placed by automatic annotation (unreviewed entries).

Sub-pathway: phenylpyruvate from prephenate
Step 1 of 1: prephenate dehydratase (EC 4.2.1.51). Genes: GCM10017557_41140 (A0A7G1P899)
  prephenate + H(+) = 3-phenylpyruvate + CO2 + H2O [RHEA:21648]
